Organism: Weeksella virosa DSM 16922. Proteins placed by automatic annotation (unreviewed entries).

Sub-pathway: D-alanine from L-alanine
Step 1 of 1: alanine racemase (EC 5.1.1.1). Genes: Weevi_1001 (F0P200)
  L-alanine = D-alanine [RHEA:20249]

Pathway: D-alanine biosynthesis (amino-acid biosynthesis) in Weeksella virosa DSM 16922.
